epoxysqualene biosynthesis

Organism: Quercus lobata
Source: ValleyoakCyc enzyme list, placed on PMN pathways by enzyme name (computationally predicted pathway/genome database)

Identifier: PWY-5670
Pathway class: Fatty Acid and Lipid Biosynthesis; Triterpenoid Biosynthesis
Part of: plant sterol biosynthesis II; phytosterol biosynthesis (plants)
Linked pathways: (2E,6E)-farnesyl diphosphate -> trans, trans-farnesyl diphosphate biosynthesis
Evidence in the reference record: computational

Summary (from the reference record of this pathway):
squalene is a naturally occurring polyprenyl compound primarily known for its key role as an intermediate in sterol biosynthesis. The name originates from the scientific name for the shark (Squalus spp.), since shark liver oil is considered the richest source of squalene. However, squalene is abundant in many plant oils, including olive oil, palm oil, wheat-germ oil, amaranth oil, and rice bran oil. Squalene is structurally similar to β-carotene, and is produced in two steps from two molecules of (2E,6E)-farnesyl diphosphate which are joined and reduced by the enzyme squalene synthase. After its biosynthesis, squalene can be transported to other areas of the body for incorporation into tissues (in humans, about 60 percent of dietary squalene is absorbed and transported in serum to be distributed ubiquitously in different tissues, with the greatest concentration in the skin [PMID 9988781]) or it can be further metabolized by the enzyme squalene monooxygenase, generating (3S)-2,3-epoxy-2,3-dihydrosqualene. The fate of (3S)-2,3-epoxy-2,3-dihydrosqualene is different in different organisms. In animals and fungi it is substrate for lanosterol synthase, an enzyme that generates lanosterol, a main gateway for the synthesis of all other sterols in these organisms, including cholesterol (see cholesterol biosynthesis I). In plants (3S)-2,3-epoxy-2,3-dihydrosqualene is processed by cycloartenol synthase, which generates cycloartenol. This compound is then converted to many different sterol compounds (see phytosterol biosynthesis (plants)). Sterol biosynthesis by prokaryotic organisms is very rare. However, steroid precursors including lanosterol and cycloartenol were isolated from several prokaryotes, including Stigmatella aurantiaca [PMID 12519197], Nannocystis exedens, Gemmata obscuriglobus [PMID 14660793] and Methylosphaera hansonii [PMID 10802170]. In addtions, genes encoding the enzymes sqalene epoxidase and lanosterol synthase have been cloned from Methylococcus capsulatus [PMID 17928701].

Steps:
1. 2 (2E,6E)-farnesyl diphosphate + NAD(P)H + H+ <=> squalene + 2 diphosphate + NAD(P)+ (EC 2.5.1.21; RXN-13162)
   enzyme: squalene synthase, encoded by QL11P045849
2. squalene + dioxygen + a reduced [NADPH-hemoprotein reductase] => (3S)-2,3-epoxy-2,3-dihydrosqualene + H2O + an oxidized [NADPH-hemoprotein reductase] (EC 1.14.14.17; SQUALENE-MONOOXYGENASE-RXN)
   enzyme: squalene,NADPH:oxygen oxidoreductase (2,3-epoxidizing), encoded by QL06P038677, QL06P038685, QL06P038717, QL09P016092, QL11P027722

Genes (6): QL11P045849, QL06P038677, QL06P038685, QL06P038717, QL09P016092, QL11P027722
